Lipoic acid metabolism - Streptomyces anulatus
KEGG pathway sanl00785
Organism: Streptomyces anulatus (Prokaryotes > Bacteria > Actinomycetota > Streptomyces)
Projected from a reference pathway through KEGG orthologs, so not all of it need apply to this organism.
Only part of this genome's gene assignments is listed here.
Class: Metabolism > Metabolism of cofactors and vitamins

[Pyruvate oxidation, pyruvate => acetyl-CoA (module M00307, complete in this genome)]
1. Pyruvate + Thiamin diphosphate => 2-(alpha-Hydroxyethyl)thiamine diphosphate. Pyruvate + Thiamin diphosphate <=> 2-(alpha-Hydroxyethyl)thiamine diphosphate + CO2 (R00014, EC 1.2.4.1). Catalysed by pyruvate dehydrogenase E1 component: aceE (KZO11_08450), aceE (KZO11_09480).
2. 2-(alpha-Hydroxyethyl)thiamine diphosphate + Enzyme N6-(lipoyl)lysine <=> [Dihydrolipoyllysine-residue acetyltransferase] S-acetyldihydrolipoyllysine + Thiamin diphosphate (R03270, EC 1.2.4.1). Catalysed by pyruvate dehydrogenase E1 component: aceE.
3. [Dihydrolipoyllysine-residue acetyltransferase] S-acetyldihydrolipoyllysine => Acetyl-CoA + Enzyme N6-(dihydrolipoyl)lysine. Acetyl-CoA + Enzyme N6-(dihydrolipoyl)lysine <=> CoA + [Dihydrolipoyllysine-residue acetyltransferase] S-acetyldihydrolipoyllysine (R02569, EC 2.3.1.12). Catalysed by pyruvate dehydrogenase E2 component (dihydrolipoyllysine-residue acetyltransferase): sucB (KZO11_08440).
* Alternative to steps 1-3: Pyruvate => Acetyl-CoA. Pyruvate + CoA + NAD+ <=> Acetyl-CoA + CO2 + NADH + H+ (R00209, EC 1.2.1.104). Catalysed by pyruvate dehydrogenase E1 component: aceE; dihydrolipoyl dehydrogenase: lpdA (KZO11_08435); pyruvate dehydrogenase E2 component (dihydrolipoyllysine-residue acetyltransferase): sucB.
4. Enzyme N6-(dihydrolipoyl)lysine <=> Enzyme N6-(lipoyl)lysine. Enzyme N6-(dihydrolipoyl)lysine + NAD+ <=> Enzyme N6-(lipoyl)lysine + NADH + H+ (R07618, EC 1.8.1.4). Catalysed by dihydrolipoyl dehydrogenase: lpdA.

[Lipoic acid biosynthesis, plants and bacteria, octanoyl-ACP => dihydrolipoyl-E2/H (module M00881, complete in this genome)]
1. Octanoyl-[acp] => [Lipoyl-carrier protein E2]-N6-octanoyl-L-lysine. Octanoyl-[acp] + Lipoyl-carrier protein E2 <=> [Lipoyl-carrier protein E2]-N6-octanoyl-L-lysine + Acyl-carrier protein (R12427, EC 2.3.1.181). Catalysed by lipoyl(octanoyl) transferase: lipB (KZO11_08485).
2. [Lipoyl-carrier protein E2]-N6-octanoyl-L-lysine => Enzyme N6-(dihydrolipoyl)lysine. [Lipoyl-carrier protein E2]-N6-octanoyl-L-lysine + [Fe-S] cluster scaffold protein carrying a [4Fe-4S]2+ cluster + 2 S-Adenosyl-L-methionine + 2 Reduced [2Fe-2S] ferredoxin + 8 H+ <=> Enzyme N6-(dihydrolipoyl)lysine + [Fe-S] cluster scaffold protein + 2 Hydrogen sulfide + 4 Fe2+ + 2 L-Methionine + 2 5'-Deoxyadenosine + 2 Oxidized [2Fe-2S] ferredoxin (R12423, EC 2.8.1.8). Catalysed by lipoyl synthase: lipA (KZO11_08490).
3. From the substrate of step 1: Octanoyl-[acp] => [Glycine cleavage system H]-N6-octanoyl-L-lysine. Octanoyl-[acp] + Glycine cleavage system H <=> [Glycine cleavage system H]-N6-octanoyl-L-lysine + Acyl-carrier protein (R12428, EC 2.3.1.181). Catalysed by lipoyl(octanoyl) transferase: lipB.
4. [Glycine cleavage system H]-N6-octanoyl-L-lysine => Dihydrolipoylprotein. [Glycine cleavage system H]-N6-octanoyl-L-lysine + [Fe-S] cluster scaffold protein carrying a [4Fe-4S]2+ cluster + 2 S-Adenosyl-L-methionine + 2 Reduced [2Fe-2S] ferredoxin + 8 H+ <=> Dihydrolipoylprotein + [Fe-S] cluster scaffold protein + 2 Hydrogen sulfide + 4 Fe2+ + 2 L-Methionine + 2 5'-Deoxyadenosine + 2 Oxidized [2Fe-2S] ferredoxin (R12424, EC 2.8.1.8). Catalysed by lipoyl synthase: lipA.

[Glycine cleavage system (module M00621, complete in this genome)]
1. Glycine + Lipoylprotein <=> [Protein]-S8-aminomethyldihydrolipoyllysine + CO2 (R03425, EC 1.4.4.2). Catalysed by glycine cleavage system P protein (glycine dehydrogenase): gcvP (KZO11_04295).
2. [Protein]-S8-aminomethyldihydrolipoyllysine + Tetrahydrofolate <=> Dihydrolipoylprotein + 5,10-Methylenetetrahydrofolate + Ammonia (R04125, EC 2.1.2.10). Catalysed by glycine cleavage system T protein (aminomethyltransferase): gcvT (KZO11_26770).
3. Dihydrolipoylprotein <=> Lipoylprotein. Dihydrolipoylprotein + NAD+ <=> Lipoylprotein + NADH + H+ (R03815, EC 1.8.1.4). Catalysed by dihydrolipoyl dehydrogenase: lpdA.
4. From the substrate of step 2: Glycine + Tetrahydrofolate => Ammonia + 5,10-Methylenetetrahydrofolate. Glycine + Tetrahydrofolate + NAD+ <=> 5,10-Methylenetetrahydrofolate + Ammonia + CO2 + NADH + H+ (R01221, EC 1.4.1.27). Catalysed by glycine cleavage system P protein (glycine dehydrogenase): gcvP; dihydrolipoyl dehydrogenase: lpdA; glycine cleavage system T protein (aminomethyltransferase): gcvT; glycine cleavage system H protein: gcvH (KZO11_26765).

[Further reactions]
* Links Enzyme N6-(dihydrolipoyl)lysine + 2-Methylpropanoyl-CoA and [Dihydrolipoyllysine-residue (2-methylpropanoyl)transferase] S-(2-methylpropanoyl)dihydrolipoyllysine. 2-Methylpropanoyl-CoA + Enzyme N6-(dihydrolipoyl)lysine <=> CoA + [Dihydrolipoyllysine-residue (2-methylpropanoyl)transferase] S-(2-methylpropanoyl)dihydrolipoyllysine (R02662, EC 2.3.1.168). Catalysed by 2-oxoisovalerate dehydrogenase E2 component (dihydrolipoyl transacylase): KZO11_18380, KZO11_18465.
* Links Enzyme N6-(dihydrolipoyl)lysine + (S)-2-Methylbutanoyl-CoA and [Dihydrolipoyllysine-residue (2-methylpropanoyl)transferase] S-(2-methylbutanoyl)dihydrolipoyllysine. (S)-2-Methylbutanoyl-CoA + Enzyme N6-(dihydrolipoyl)lysine <=> CoA + [Dihydrolipoyllysine-residue (2-methylpropanoyl)transferase] S-(2-methylbutanoyl)dihydrolipoyllysine (R03174, EC 2.3.1.168). Catalysed by 2-oxoisovalerate dehydrogenase E2 component (dihydrolipoyl transacylase): KZO11_18380, KZO11_18465.
* Links Enzyme N6-(dihydrolipoyl)lysine + 3-Methylbutanoyl-CoA and [Dihydrolipoyllysine-residue (2-methylpropanoyl)transferase] S-(3-methylbutanoyl)dihydrolipoyllysine. 3-Methylbutanoyl-CoA + Enzyme N6-(dihydrolipoyl)lysine <=> CoA + [Dihydrolipoyllysine-residue (2-methylpropanoyl)transferase] S-(3-methylbutanoyl)dihydrolipoyllysine (R04097, EC 2.3.1.168). Catalysed by 2-oxoisovalerate dehydrogenase E2 component (dihydrolipoyl transacylase): KZO11_18380, KZO11_18465.
* 2-Oxoglutarate + Thiamin diphosphate => 3-Carboxy-1-hydroxypropyl-ThPP. 2-Oxoglutarate + Thiamin diphosphate <=> 3-Carboxy-1-hydroxypropyl-ThPP + CO2 (R00621, EC 1.2.4.2). Catalysed by multifunctional 2-oxoglutarate metabolism enzyme: KZO11_25830.
* 3-Carboxy-1-hydroxypropyl-ThPP + Enzyme N6-(lipoyl)lysine <=> [Dihydrolipoyllysine-residue succinyltransferase] S-succinyldihydrolipoyllysine + Thiamin diphosphate (R03316, EC 1.2.4.2). Catalysed by multifunctional 2-oxoglutarate metabolism enzyme: KZO11_25830.
* Links Thiamin diphosphate + 3-Methyl-2-oxobutanoic acid and 2-Methyl-1-hydroxypropyl-ThPP. 3-Methyl-2-oxobutanoic acid + Thiamin diphosphate <=> 2-Methyl-1-hydroxypropyl-ThPP + CO2 (R07599, EC 1.2.4.4). Catalysed by 2-oxoisovalerate dehydrogenase E1 component subunit alpha: pdhA (KZO11_18370), pdhA (KZO11_18455); 2-oxoisovalerate dehydrogenase E1 component subunit beta: KZO11_18375, KZO11_18460.
* Links 2-Methyl-1-hydroxypropyl-ThPP + Enzyme N6-(lipoyl)lysine and Thiamin diphosphate + [Dihydrolipoyllysine-residue (2-methylpropanoyl)transferase] S-(2-methylpropanoyl)dihydrolipoyllysine. 2-Methyl-1-hydroxypropyl-ThPP + Enzyme N6-(lipoyl)lysine <=> [Dihydrolipoyllysine-residue (2-methylpropanoyl)transferase] S-(2-methylpropanoyl)dihydrolipoyllysine + Thiamin diphosphate (R07600, EC 1.2.4.4). Catalysed by 2-oxoisovalerate dehydrogenase E1 component subunit alpha: pdhA; 2-oxoisovalerate dehydrogenase E1 component subunit beta: KZO11_18375, KZO11_18460.
* Links Thiamin diphosphate + 4-Methyl-2-oxopentanoate and 3-Methyl-1-hydroxybutyl-ThPP. 4-Methyl-2-oxopentanoate + Thiamin diphosphate <=> 3-Methyl-1-hydroxybutyl-ThPP + CO2 (R07601, EC 1.2.4.4). Catalysed by 2-oxoisovalerate dehydrogenase E1 component subunit alpha: pdhA; 2-oxoisovalerate dehydrogenase E1 component subunit beta: KZO11_18375, KZO11_18460.
* Links 3-Methyl-1-hydroxybutyl-ThPP + Enzyme N6-(lipoyl)lysine and Thiamin diphosphate + [Dihydrolipoyllysine-residue (2-methylpropanoyl)transferase] S-(3-methylbutanoyl)dihydrolipoyllysine. 3-Methyl-1-hydroxybutyl-ThPP + Enzyme N6-(lipoyl)lysine <=> [Dihydrolipoyllysine-residue (2-methylpropanoyl)transferase] S-(3-methylbutanoyl)dihydrolipoyllysine + Thiamin diphosphate (R07602, EC 1.2.4.4). Catalysed by 2-oxoisovalerate dehydrogenase E1 component subunit alpha: pdhA; 2-oxoisovalerate dehydrogenase E1 component subunit beta: KZO11_18375, KZO11_18460.
* Links Thiamin diphosphate + (S)-3-Methyl-2-oxopentanoic acid and 2-Methyl-1-hydroxybutyl-ThPP. (S)-3-Methyl-2-oxopentanoic acid + Thiamin diphosphate <=> 2-Methyl-1-hydroxybutyl-ThPP + CO2 (R07603, EC 1.2.4.4). Catalysed by 2-oxoisovalerate dehydrogenase E1 component subunit alpha: pdhA; 2-oxoisovalerate dehydrogenase E1 component subunit beta: KZO11_18375, KZO11_18460.
* Links 2-Methyl-1-hydroxybutyl-ThPP + Enzyme N6-(lipoyl)lysine and Thiamin diphosphate + [Dihydrolipoyllysine-residue (2-methylpropanoyl)transferase] S-(2-methylbutanoyl)dihydrolipoyllysine. 2-Methyl-1-hydroxybutyl-ThPP + Enzyme N6-(lipoyl)lysine <=> [Dihydrolipoyllysine-residue (2-methylpropanoyl)transferase] S-(2-methylbutanoyl)dihydrolipoyllysine + Thiamin diphosphate (R07604, EC 1.2.4.4). Catalysed by 2-oxoisovalerate dehydrogenase E1 component subunit alpha: pdhA; 2-oxoisovalerate dehydrogenase E1 component subunit beta: KZO11_18375, KZO11_18460.
* [Dihydrolipoyllysine-residue succinyltransferase] S-succinyldihydrolipoyllysine => Succinyl-CoA + Enzyme N6-(dihydrolipoyl)lysine. Succinyl-CoA + Enzyme N6-(dihydrolipoyl)lysine <=> CoA + [Dihydrolipoyllysine-residue succinyltransferase] S-succinyldihydrolipoyllysine (R02570, EC 2.3.1.61). Catalysed by multifunctional 2-oxoglutarate metabolism enzyme: KZO11_25830.
* (R)-Lipoate => Lipoyl-AMP. ATP + (R)-Lipoate <=> Diphosphate + Lipoyl-AMP (R07770, EC 6.3.1.20). Catalysed by lipoate---protein ligase: KZO11_31315.
* Octanoic acid => [Lipoyl-carrier protein E2]-N6-octanoyl-L-lysine. ATP + Octanoic acid + Lipoyl-carrier protein E2 <=> [Lipoyl-carrier protein E2]-N6-octanoyl-L-lysine + AMP + Diphosphate (R12429, EC 6.3.1.20). Catalysed by lipoate---protein ligase: KZO11_31315.
* (R)-Lipoate => Lipoylprotein. ATP + (R)-Lipoate + Glycine cleavage system H <=> Lipoylprotein + AMP + Diphosphate (R12433, EC 6.3.1.20). Catalysed by lipoate---protein ligase: KZO11_31315.
* Dihydrolipoate => Dihydrolipoyl-AMP. ATP + Dihydrolipoate <=> Dihydrolipoyl-AMP + Diphosphate (R12434). Catalysed by lipoate---protein ligase: KZO11_31315.
* (R)-Lipoate => Enzyme N6-(lipoyl)lysine. ATP + (R)-Lipoate + Lipoyl-carrier protein E2 <=> Enzyme N6-(lipoyl)lysine + AMP + Diphosphate (R12449, EC 6.3.1.20). Catalysed by lipoate---protein ligase: KZO11_31315.

[Modules complete in this genome]
* Glycine cleavage system (M00621)
* Pyruvate oxidation, pyruvate => acetyl-CoA (M00307)
* Lipoic acid biosynthesis, plants and bacteria, octanoyl-ACP => dihydrolipoyl-E2/H (M00881)
